(R)-mevalonate degradation in Maribacter aurantiacus

Class: Metabolic intermediate metabolism. Proteins placed by automatic annotation (unreviewed entries).

Sub-pathway: (S)-3-hydroxy-3-methylglutaryl-CoA from (R)-mevalonate
Step 1 of 1: hydroxymethylglutaryl-CoA reductase (EC 1.1.1.88). Genes: FEK29_04015 (A0A5R8MBL0)
  (R)-mevalonate + 2 NAD(+) + CoA = (3S)-3-hydroxy-3-methylglutaryl-CoA + 2 NADH + 2 H(+) [RHEA:14833]
